Long day regulated expression of florigens

Organism: Arabidopsis halleri
Source: Plant Reactome R-AHA-8934036; GO: inflorescence development (GO:0010229)

Inferred computationally, by protein orthology, from the curated rice pathway; names of forms and residue numbers follow that pathway's proteins.

Part of: Inflorescence development

Steps (the source gives no order; links and order are inferred where one step's product is used by another):

Step 1. Expression of PhyB under long day photoperiod
Outputs: Homologues of PfrB
Takes place in: nucleoplasm
Positive regulators: Long day Photoperiod
Where:
  Homologues of PfrB = any of g22663, g23115
Followed by: step 2

Step 2. Expression of Hd1 under long day photoperiod
Outputs: Homologues of Hd1
Takes place in: nucleoplasm
Negative regulators: Homologues of PfrB | HDR1:OSK4 | g03186 | Hd1:Ghd7
Where:
  Homologues of Hd1 = any of g02534, g00187, g00185
  HDR1:OSK4 = complex of Ghost homologue of HDR1, Homologues of OSK4
  Homologues of OSK4 = any of g08577, g02585
  Hd1:Ghd7 = complex of Ghost homologue of Ghd7, Homologues of Hd1

Step 3. Expression of IDS1
Outputs: g07069
Takes place in: nucleoplasm
Negative regulators: Homologues of HDT701
Where:
  Homologues of HDT701 = any of g15818, g26068, g29265

Step 4. Formation of EMF2B and VIL2 complex
Inputs: Homologues of EMF2B + g20041
Outputs: EMF2B:VIL2
Takes place in: nucleoplasm
Where:
  Homologues of EMF2B = any of g08424, g17179
  EMF2B:VIL2 = complex of Homologues of EMF2B, g20041

Step 5. Formation of WDR5 and TRX1 complex
Inputs: Homologues of Trx1 + Homologues of WDR5
Outputs: WDR5:Trx1
Takes place in: nucleoplasm
Where:
  Homologues of Trx1 = any of g02230, g07915
  Homologues of WDR5 = any of g07390, g07382, g22291
  WDR5:Trx1 = complex of Homologues of Trx1, Homologues of WDR5

Members (20): g00185, g00187, g02230, g02534, g02585, g03186, g07069, g07382, g07390, g07915, g08424, g08577, g15818, g17179, g20041, g22291, g22663, g23115, g26068, g29265